Pathway: Pinene, camphor and geraniol degradation - Mycolicibacterium farcinogenes
KEGG pathway mfg00907
Organism: Mycolicibacterium farcinogenes (Prokaryotes > Bacteria > Actinomycetota > Mycolicibacterium)
Genes are placed on KEGG's reference pathway by orthology. The organism may not use every step.
Class: Metabolism > Metabolism of terpenoids and polyketides

Reactions
* 3-Hydroxy-3-(4-methylpent-3-en-1-yl)glutaryl-CoA => 7-Methyl-3-oxo-6-octenoyl-CoA. 3-Hydroxy-3-(4-methylpent-3-en-1-yl)glutaryl-CoA <=> 7-Methyl-3-oxo-6-octenoyl-CoA + Acetate (R08090, EC 4.1.3.4). Catalysed by hydroxymethylglutaryl-CoA lyase: K6L26_22370.
* 7-Methyl-3-oxo-6-octenoyl-CoA => 5-Methylhex-4-enoyl-CoA. 7-Methyl-3-oxo-6-octenoyl-CoA + CoA <=> 5-Methylhex-4-enoyl-CoA + Acetyl-CoA (R08091, EC 2.3.1.16). Catalysed by acetyl-CoA acyltransferase: K6L26_05520, K6L26_05605, K6L26_08645, K6L26_09205, K6L26_11030, K6L26_18480, K6L26_19805.
* (2E)-5-Methylhexa-2,4-dienoyl-CoA => 3-Hydroxy-5-methylhex-4-enoyl-CoA. (2E)-5-Methylhexa-2,4-dienoyl-CoA + H2O <=> 3-Hydroxy-5-methylhex-4-enoyl-CoA (R08093, EC 4.2.1.17). Catalysed by enoyl-CoA hydratase: K6L26_08780, K6L26_11580, K6L26_17780, K6L26_21115; 3-hydroxyacyl-CoA dehydrogenase / enoyl-CoA hydratase / 3-hydroxybutyryl-CoA epimerase: K6L26_06680.
* 3-Hydroxy-5-methylhex-4-enoyl-CoA => 5-Methyl-3-oxo-4-hexenoyl-CoA. 3-Hydroxy-5-methylhex-4-enoyl-CoA + NAD+ <=> 5-Methyl-3-oxo-4-hexenoyl-CoA + NADH + H+ (R08094, EC 1.1.1.35). Catalysed by 3-hydroxyacyl-CoA dehydrogenase / enoyl-CoA hydratase / 3-hydroxybutyryl-CoA epimerase: K6L26_06680.
* 5-Methyl-3-oxo-4-hexenoyl-CoA => 3-Methylcrotonyl-CoA. 5-Methyl-3-oxo-4-hexenoyl-CoA + CoA <=> 3-Methylcrotonyl-CoA + Acetyl-CoA (R08095, EC 2.3.1.16). Catalysed by acetyl-CoA acyltransferase: K6L26_05520, K6L26_05605, K6L26_08645, K6L26_09205, K6L26_11030, K6L26_18480, K6L26_19805.
* cis-2-Methyl-5-isopropylhexa-2,5-dienoyl-CoA => 3-Hydroxy-2,6-dimethyl-5-methylene-heptanoyl-CoA. cis-2-Methyl-5-isopropylhexa-2,5-dienoyl-CoA + H2O <=> 3-Hydroxy-2,6-dimethyl-5-methylene-heptanoyl-CoA (R06411, EC 4.2.1.17). Catalysed by enoyl-CoA hydratase: K6L26_08780, K6L26_11580, K6L26_17780, K6L26_21115; 3-hydroxyacyl-CoA dehydrogenase / enoyl-CoA hydratase / 3-hydroxybutyryl-CoA epimerase: K6L26_06680.
* trans-2-Methyl-5-isopropylhexa-2,5-dienoyl-CoA => 3-Hydroxy-2,6-dimethyl-5-methylene-heptanoyl-CoA. trans-2-Methyl-5-isopropylhexa-2,5-dienoyl-CoA + H2O <=> 3-Hydroxy-2,6-dimethyl-5-methylene-heptanoyl-CoA (R06412, EC 4.2.1.17). Catalysed by enoyl-CoA hydratase: K6L26_08780, K6L26_11580, K6L26_17780, K6L26_21115; 3-hydroxyacyl-CoA dehydrogenase / enoyl-CoA hydratase / 3-hydroxybutyryl-CoA epimerase: K6L26_06680.
* Links (R)-(+)-Citronellal and Citronellate. (R)-(+)-Citronellal + NAD+ + H2O <=> Citronellate + NADH + H+ (R08087, EC 1.2.1.-). Catalysed by citronellol/citronellal dehydrogenase: K6L26_10775, K6L26_22950.
* Links (S)-(-)-Citronellal and Citronellate. (S)-(-)-Citronellal + NAD+ + H2O <=> Citronellate + NADH + H+ (R08096, EC 1.2.1.-). Catalysed by citronellol/citronellal dehydrogenase: K6L26_10775, K6L26_22950.
* Links beta-Citronellol and (R)-(+)-Citronellal. beta-Citronellol + NAD+ <=> (R)-(+)-Citronellal + NADH + H+ (R10125, EC 1.1.1.-). Catalysed by citronellol/citronellal dehydrogenase: K6L26_10775, K6L26_22950.
* Links (-)-Citronellol and (S)-(-)-Citronellal. (-)-Citronellol + NAD+ <=> (S)-(-)-Citronellal + NADH + H+ (R10126, EC 1.1.1.-). Catalysed by citronellol/citronellal dehydrogenase: K6L26_10775, K6L26_22950.
